Coenzyme A biosynthesis in Cellulomonas soli

Class: Cofactor biosynthesis. Proteins placed by automatic annotation (unreviewed entries).

Sub-pathway: CoA from (R)-pantothenate
Step 1 of 5: pantothenate kinase (EC 2.7.1.33). Genes: coaA (CSO01_04020, A0A512P907)
  (R)-pantothenate + ATP = (R)-4'-phosphopantothenate + ADP + H(+) [RHEA:16373]
Step 3 of 5: phosphopantothenoylcysteine decarboxylase (EC 4.1.1.36); phosphopantothenate--cysteine ligase (CTP) (EC 6.3.2.5). Genes: coaBC (CSO01_08560, A0A512PAA2)
  N-[(R)-4-phosphopantothenoyl]-L-cysteine + H(+) = (R)-4'-phosphopantetheine + CO2 [RHEA:16793]
  (R)-4'-phosphopantothenate + L-cysteine + CTP = N-[(R)-4-phosphopantothenoyl]-L-cysteine + CMP + diphosphate + H(+) [RHEA:19397]
Step 4 of 5: pantetheine-phosphate adenylyltransferase (EC 2.7.7.3). Genes: coaD (CSO01_20310, A0A512PDU0)
  (R)-4'-phosphopantetheine + ATP + H(+) = 3'-dephospho-CoA + diphosphate [RHEA:19801]
Step 5 of 5: dephospho-CoA kinase (EC 2.7.1.24). Genes: coaE (CSO01_09710, A0A512PAR0)
  3'-dephospho-CoA + ATP = ADP + CoA + H(+) [RHEA:18245]
